Alanine, aspartate and glutamate metabolism - Cohnella candida
KEGG pathway coh00250
Organism: Cohnella candida (Prokaryotes > Bacteria > Bacilli > Cohnella)
Derived from the reference map by orthology, which does not show that the pathway is active here.
Class: Metabolism > Amino acid metabolism

[Reactions]
  4-Aminobutanoate <=> Succinate semialdehyde. 4-Aminobutanoate + 2-Oxoglutarate <=> Succinate semialdehyde + L-Glutamate (R01648, EC 2.6.1.19). Catalysed by 4-aminobutyrate aminotransferase / (S)-3-amino-2-methylpropionate transaminase / 5-aminovalerate transaminase: gabT (EAV92_07135).
  L-Glutamate <=> Ammonia + 2-Oxoglutarate. L-Glutamate + NADP+ + H2O <=> 2-Oxoglutarate + Ammonia + NADPH + H+ (R00248, EC 1.4.1.13, 1.4.1.4). Catalysed by glutamate dehydrogenase (NADP+): EAV92_07190; glutamate synthase (NADPH) large chain: EAV92_15475; glutamate synthase (NADPH) small chain: EAV92_08255.
  L-Glutamine + 2-Oxoglutarate => L-Glutamate. 2 L-Glutamate + NADP+ <=> L-Glutamine + 2-Oxoglutarate + NADPH + H+ (R00114, EC 1.4.1.13). Catalysed by glutamate synthase (NADPH) large chain: EAV92_15475; glutamate synthase (NADPH) small chain: EAV92_08255.
  L-Glutamate => L-Glutamine. ATP + L-Glutamate + Ammonia <=> ADP + Orthophosphate + L-Glutamine (R00253, EC 6.3.1.2). Catalysed by glutamine synthetase: glnA (EAV92_08500), glnA (EAV92_13820).
  L-Glutamine => Ammonia + L-Glutamate. L-Glutamine + H2O <=> L-Glutamate + Ammonia (R00256, EC 3.5.1.2, 6.3.5.5). Catalysed by carbamoyl-phosphate synthase large subunit: EAV92_04110; carbamoyl-phosphate synthase small subunit: EAV92_04105; phosphoribosylformylglycinamidine synthase subunit PurQ / glutaminase: purQ (EAV92_24070).
  L-Glutamine => Carbamoyl phosphate. 2 ATP + L-Glutamine + HCO3- + H2O <=> 2 ADP + Orthophosphate + L-Glutamate + Carbamoyl phosphate (R00575, EC 6.3.5.5). Catalysed by carbamoyl-phosphate synthase large subunit: EAV92_04110; carbamoyl-phosphate synthase small subunit: EAV92_04105.
  2-Oxoglutaramate => 2-Oxoglutarate. 2-Oxoglutaramate + H2O <=> 2-Oxoglutarate + Ammonia (R00269, EC 3.5.1.3). Catalysed by omega-amidase: EAV92_08840.
  L-Glutamine => D-Glucosamine 6-phosphate. L-Glutamine + D-Fructose 6-phosphate <=> L-Glutamate + D-Glucosamine 6-phosphate (R00768, EC 2.6.1.16). Catalysed by glutamine---fructose-6-phosphate transaminase (isomerizing): EAV92_06225, glmS (EAV92_16295).
  L-Glutamine => 5-Phosphoribosylamine. 5-Phosphoribosylamine + Diphosphate + L-Glutamate <=> L-Glutamine + 5-Phospho-alpha-D-ribose 1-diphosphate + H2O (R01072, EC 2.4.2.14). Catalysed by amidophosphoribosyltransferase: EAV92_24080.
  (S)-1-Pyrroline-5-carboxylate <=> L-Glutamate. (S)-1-Pyrroline-5-carboxylate + NAD+ + 2 H2O <=> L-Glutamate + NADH + H+ (R00707, EC 1.2.1.88). Catalysed by 1-pyrroline-5-carboxylate dehydrogenase: pruA (EAV92_15855).
  (S)-1-Pyrroline-5-carboxylate <=> L-Glutamate. (S)-1-Pyrroline-5-carboxylate + NADP+ + 2 H2O <=> L-Glutamate + NADPH + H+ (R00708, EC 1.2.1.88). Catalysed by 1-pyrroline-5-carboxylate dehydrogenase: pruA.
  Pyruvate => L-Alanine. L-Alanine + NAD+ + H2O <=> Pyruvate + Ammonia + NADH + H+ (R00396, EC 1.4.1.1). Catalysed by alanine dehydrogenase: ald (EAV92_09550).
  2-Oxosuccinamate => Oxaloacetate. 2-Oxosuccinamate + H2O <=> Oxaloacetate + Ammonia (R00348, EC 3.5.1.3). Catalysed by omega-amidase: EAV92_08840.
  L-Aspartate => Oxaloacetate. L-Aspartate + H2O + Oxygen <=> Oxaloacetate + Ammonia + Hydrogen peroxide (R00357, EC 1.4.3.16). Catalysed by L-aspartate oxidase: nadB (EAV92_19905).
  L-Aspartate => Fumarate. L-Aspartate <=> Fumarate + Ammonia (R00490, EC 4.3.1.1). Catalysed by aspartate ammonia-lyase: aspA (EAV92_05810).
  L-Aspartate <=> D-Aspartate (R00491, EC 5.1.1.13). Catalysed by aspartate racemase: EAV92_21215.
  L-Aspartate <=> L-Asparagine. ATP + L-Aspartate + L-Glutamine + H2O <=> AMP + Diphosphate + L-Asparagine + L-Glutamate (R00578, EC 6.3.5.4). Catalysed by asparagine synthase (glutamine-hydrolysing): asnB (EAV92_12110).
  L-Aspartate => N6-(1,2-Dicarboxyethyl)-AMP. GTP + IMP + L-Aspartate <=> GDP + Orthophosphate + N6-(1,2-Dicarboxyethyl)-AMP (R01135, EC 6.3.4.4). Catalysed by adenylosuccinate synthase: EAV92_19395.
  N6-(1,2-Dicarboxyethyl)-AMP => Fumarate. N6-(1,2-Dicarboxyethyl)-AMP <=> Fumarate + AMP (R01083, EC 4.3.2.2). Catalysed by adenylosuccinate lyase: purB (EAV92_24055).
  L-Aspartate => N-Carbamoyl-L-aspartate. Carbamoyl phosphate + L-Aspartate <=> Orthophosphate + N-Carbamoyl-L-aspartate (R01397, EC 2.1.3.2). Catalysed by aspartate carbamoyltransferase catalytic subunit: pyrB (EAV92_21360).
  L-Aspartate => N-(L-Arginino)succinate. ATP + L-Citrulline + L-Aspartate <=> AMP + Diphosphate + N-(L-Arginino)succinate (R01954, EC 6.3.4.5). Catalysed by argininosuccinate synthase: EAV92_17050.
  N-(L-Arginino)succinate => Fumarate. N-(L-Arginino)succinate <=> Fumarate + L-Arginine (R01086, EC 4.3.2.1). Catalysed by argininosuccinate lyase: argH (EAV92_17045).
